Bradyrhizobium arachidis SM32
=============================

Carbohydrate-active enzymes of this genome, by CAZy family (locus or protein name [GenBank protein]).
Taxonomy ID: 858423
Lineage: cellular organisms; Bacteria; Pseudomonadati; Pseudomonadota; Alphaproteobacteria; Hyphomicrobiales; Nitrobacteraceae; Bradyrhizobium
Glycoside Hydrolases (GH) in 52 proteins; GlycosylTransferases (GT) in 67 proteins; Carbohydrate Esterases (CE) in 9 proteins; Auxiliary Activitys (AA) in 1 proteins; Carbohydrate-Binding Modules (CBM) in 5 proteins

GH1 (1): KUF59_13985 [UVO31643.1]
GH3 (4): KUF59_24120 (NagZ) [UVO25675.1]; KUF59_22835 [UVO25438.1]; KUF59_35115 [UVO27662.1]; KUF59_37095 [UVO28032.1]
GH12 (1): KUF59_07970 [UVO33128.1]
GH13 (5): KUF59_10290 (TreS) [UVO30997.1]; KUF59_10295 [UVO30998.1]; KUF59_43200 [UVO29148.1]; KUF59_02765 [UVO29710.1]; KUF59_10270 (TreY) [UVO30993.1]
GH15 (1): KUF59_10305 [UVO31000.1]
GH17 (1): KUF59_21730 [UVO33326.1]
GH17+GT2 (1): KUF59_21720 [UVO25237.1]
GH18 (1): KUF59_08545 [UVO30688.1]
GH23 (9): KUF59_30720 [UVO26899.1]; KUF59_22850 [UVO25441.1]; KUF59_25555 [UVO25934.1]; KUF59_24200 [UVO25688.1]; KUF59_19600 [UVO32668.1]; KUF59_05815 [UVO30268.1]; KUF59_10895 [UVO31108.1]; KUF59_34750 [UVO33486.1]; KUF59_17375 [UVO32270.1]
GH28 (1): KUF59_07965 [UVO30587.1]
GH31 (2): KUF59_40835 [UVO28721.1]; KUF59_13550 [UVO33211.1]
GH33 (1): KUF59_20845 [UVO32887.1]
GH39 (2): KUF59_34350 [UVO33480.1]; KUF59_34830 [UVO27610.1]
GH51 (2): KUF59_06250 (fragment) [UVO30340.1]; KUF59_13605 [UVO31576.1]
GH77 (1): KUF59_10300 (MalQ) [UVO30999.1]
GH79 (1): KUF59_10115 [UVO30962.1]
GH88 (1): KUF59_05560 (fragment) [UVO30228.1]
GH102 (1): KUF59_00810 [UVO29350.1]
GH103 (7): KUF59_26310 [UVO26071.1]; KUF59_24000 [UVO25652.1]; KUF59_23185 [UVO25505.1]; KUF59_39745 [UVO33534.1]; KUF59_33915 [UVO27449.1]; KUF59_38355 [UVO28267.1]; KUF59_10710 [UVO31073.1]
GH105 (1): KUF59_28675 [UVO26517.1]
GH146 (1): KUF59_06260 [UVO30342.1]
GH172 (1): KUF59_26330 [UVO26074.1]
GH176 (1): KUF59_30525 [UVO26862.1]
GHnc (2): KUF59_23795 [UVO33351.1]; KUF59_34365 [UVO27530.1]
GT1 (2): KUF59_09600 (fragment) [UVO30872.1]; KUF59_09595 (fragment) [UVO30871.1]
GT2 (16): KUF59_31605 [UVO27045.1]; KUF59_22740 [UVO25421.1]; KUF59_07865 (NodC) [UVO30570.1]; KUF59_16650 [UVO32139.1]; KUF59_38280 [UVO28253.1]; KUF59_33800 [UVO33472.1]; KUF59_09610 [UVO30874.1]; KUF59_09485 [UVO30851.1]; KUF59_09540 [UVO30862.1]; KUF59_36630 [UVO27942.1]; KUF59_03275 [UVO29805.1]; KUF59_18405 [UVO32451.1]; KUF59_33870 [UVO27440.1]; KUF59_03070 [UVO29766.1]; KUF59_09530 [UVO30860.1]; KUF59_09495 [UVO30853.1]
GT4 (21): KUF59_23615 [UVO25586.1]; KUF59_23605 [UVO25584.1]; KUF59_30535 [UVO26864.1]; KUF59_25150 [UVO25859.1]; KUF59_22240 [UVO25329.1]; KUF59_36900 [UVO27995.1]; KUF59_34815 [UVO27607.1]; KUF59_15315 [UVO31886.1]; KUF59_15175 [UVO31862.1]; KUF59_32015 [UVO27114.1]; KUF59_34355 [UVO27528.1]; KUF59_34345 [UVO33479.1]; KUF59_10980 [UVO31125.1]; KUF59_09545 [UVO33153.1]; KUF59_34340 [UVO27527.1]; KUF59_36870 [UVO27989.1]; KUF59_02920 [UVO29737.1]; KUF59_36890 [UVO27993.1]; KUF59_36865 [UVO27988.1]; KUF59_34385 [UVO27534.1]; KUF59_14800 [UVO31793.1]
GT5 (2): KUF59_30405 (GlgA) [UVO26841.1]; KUF59_12015 (GlgA) [UVO31314.1]
GT9 (1): KUF59_15180 (WaaF) [UVO31863.1]
GT19 (1): KUF59_24505 (LpxB) [UVO25743.1]
GT20 (1): KUF59_02605 [UVO29681.1]
GT23 (1): KUF59_07895 [UVO30575.1]
GT28 (1): KUF59_11165 (MurG) [UVO31159.1]
GT30 (1): KUF59_36565 [UVO27930.1]
GT32 (2): KUF59_01760 [UVO29526.1]; KUF59_20630 [UVO32848.1]
GT35 (1): KUF59_41920 [UVO28911.1]
GT39 (1): KUF59_34080 [UVO27482.1]
GT41 (1): KUF59_25575 [UVO25936.1]
GT51 (6): KUF59_22755 (PbpC) [UVO25424.1]; KUF59_28810 [UVO26542.1]; KUF59_23640 [UVO25591.1]; KUF59_42985 (MtgA) [UVO29107.1]; KUF59_43155 [UVO29139.1]; KUF59_07905 [UVO30577.1]
GT77 (1): KUF59_14705 [UVO31774.1]
GT119 (1): KUF59_11160 (FtsW) [UVO31158.1]
GT121 (2): KUF59_15195 [UVO33235.1]; KUF59_11075 [UVO31142.1]
GTnc (4): KUF59_28930 [UVO26566.1]; KUF59_15205 [UVO31867.1]; KUF59_33495 [UVO27371.1]; KUF59_14950 [UVO31822.1]
CE4 (6): KUF59_20900 [UVO33314.1]; KUF59_19405 [UVO32632.1]; KUF59_07860 (NodB) [UVO30569.1]; KUF59_00425 [UVO29282.1]; KUF59_19410 [UVO33286.1]; KUF59_14095 (PuuE) [UVO31664.1]
CE8 (1): KUF59_07975 [UVO30588.1]
CE9 (1): KUF59_27205 (NagA) [UVO26239.1]
CE11 (1): KUF59_11200 (LpxC) [UVO31166.1]
AA10 (1): KUF59_07595 [UVO30526.1]
CBM48+GH13 (3): KUF59_10275 (TreZ) [UVO30994.1]; KUF59_10280 (GlgX) [UVO30995.1]; KUF59_10285 (GlgB) [UVO30996.1]
CBM50 (1): KUF59_02375 [UVO29640.1]
CBM50+CBM50 (1): KUF59_24065 [UVO25665.1]